A KEGG organism pathway
Organism: Lysobacter auxotrophicus (Prokaryotes > Bacteria > other Gammaproteobacteria > Lysobacter)
Projected from a reference pathway through KEGG orthologs, so not all of it need apply to this organism.

Genes
fliE (LA521A_30510): flagellar hook-basal body complex protein FliE [K02408]
fliF (LA521A_30520): flagellar M-ring protein FliF [K02409]
fliG (LA521A_30530): flagellar motor switch protein FliG [K02410]
LA521A_30540: FliH/SctL family protein [K02411]
fliI (LA521A_30550): flagellar protein export ATPase FliI [K02412; EC 7.4.2.8]
fliJ (LA521A_30560): flagellar export protein FliJ [K02413]
LA521A_30570: flagellar hook-length control protein FliK [K02414]
LA521A_30580: flagellar basal body-associated FliL family protein [K02415]
fliM (LA521A_30590): flagellar motor switch protein FliM [K02416]
fliN (LA521A_30600): flagellar motor switch protein FliN [K02417]
fliO (LA521A_30610): flagellar biosynthetic protein FliO [K02418]
fliP (LA521A_30620): flagellar type III secretion system pore protein FliP [K02419]
LA521A_30630: flagellar biosynthetic protein FliQ [K02420]
fliR (LA521A_30640): flagellar biosynthetic protein FliR [K02421]
flhA (LA521A_30660): flagellar biosynthesis protein FlhA [K02400]
flhB (LA521A_30650): flagellar biosynthesis protein FlhB [K02401]
flgA (LA521A_30290): flagellar basal body P-ring formation chaperone FlgA [K02386]
flgB (LA521A_30310): flagellar basal body rod protein FlgB [K02387]
flgC (LA521A_30320): flagellar basal body rod protein FlgC [K02388]
flgD (LA521A_30330): flagellar basal body rod modification protein [K02389]
flgE (LA521A_30340): flagellar hook protein FlgE [K02390]
LA521A_30350: flagellar basal body rod protein FlgF [K02391]
flgG (LA521A_30360): flagellar basal-body rod protein FlgG [K02392]
flgH (LA521A_30370): flagellar basal body L-ring protein FlgH [K02393]
LA521A_30380: flagellar basal body P-ring protein FlgI [K02394]
flgJ (LA521A_30390): flagellar assembly peptidoglycan hydrolase FlgJ [K02395]
flgK (LA521A_30400): flagellar hook-associated protein FlgK [K02396]
flgL (LA521A_30410): flagellar hook-associated protein FlgL [K02397]
LA521A_30420: flagellin [K02406]
fliD (LA521A_30430): flagellar filament capping protein FliD [K02407]
fliS (LA521A_30440): flagellar export chaperone FliS [K02422]
motA (LA521A_05390): flagellar motor stator protein MotA [K02556]
LA521A_30730: flagellar motor protein [K02556]
motB (LA521A_05400): flagellar motor protein MotB [K02557]
motD (LA521A_30740): flagellar motor protein MotD [K02557]
flgM (LA521A_30280): flagellar biosynthesis anti-sigma factor FlgM [K02398]
rpoD (LA521A_03570): RNA polymerase sigma factor RpoD [K03086]
LA521A_30500: sigma-54 dependent transcriptional regulator [K10941]
LA521A_28890: RNA polymerase factor sigma-54 [K03092]
rpoN (LA521A_30480): RNA polymerase factor sigma-54 [K03092]
LA521A_30690: RNA polymerase sigma factor FliA [K02405]

This pathway is Flagellar assembly - Lysobacter auxotrophicus.
KEGG pathway laux02040
Class: Cellular Processes > Cell motility
